Siroheme biosynthesis in Telluria aromaticivorans

Class: Porphyrin-containing compound metabolism. Proteins placed by automatic annotation (unreviewed entries).

Other members. Genes: cobA (HGB41_12140, A0A7Y2P1D1)
